L-threonine biosynthesis in Leptospira weilii serovar Ranarum str. ICFT

Class: Amino-acid biosynthesis. Proteins placed by automatic annotation (unreviewed entries).

Sub-pathway: L-threonine from L-aspartate
Step 1 of 5: aspartate kinase (EC 2.7.2.4). Genes: LEP1GSC060_2424 (N1WTT5)
  L-aspartate + ATP = 4-phospho-L-aspartate + ADP [RHEA:23776]
Step 2 of 5: aspartate-semialdehyde dehydrogenase (EC 1.2.1.11). Genes: asd (LEP1GSC060_3858, N1WN95)
  L-aspartate 4-semialdehyde + phosphate + NADP(+) = 4-phospho-L-aspartate + NADPH + H(+) [RHEA:24284]
Step 3 of 5: homoserine dehydrogenase (EC 1.1.1.3). Genes: LEP1GSC060_3360 (N1WI46)
  L-homoserine + NADP(+) = L-aspartate 4-semialdehyde + NADPH + H(+) [RHEA:15761]
Step 4 of 5: homoserine kinase (EC 2.7.1.39). Genes: thrB (LEP1GSC060_1190, N1WBK7)
  L-homoserine + ATP = O-phospho-L-homoserine + ADP + H(+) [RHEA:13985]
